Pinene, camphor and geraniol degradation - Mucilaginibacter gossypii
KEGG pathway mgos00907
Organism: Mucilaginibacter gossypii (Prokaryotes > Bacteria > Bacteroidota > Mucilaginibacter)
Projected from a reference pathway through KEGG orthologs, so not all of it need apply to this organism.
Class: Metabolism > Metabolism of terpenoids and polyketides

## Reactions
  3-Hydroxy-3-(4-methylpent-3-en-1-yl)glutaryl-CoA => 7-Methyl-3-oxo-6-octenoyl-CoA. 3-Hydroxy-3-(4-methylpent-3-en-1-yl)glutaryl-CoA <=> 7-Methyl-3-oxo-6-octenoyl-CoA + Acetate (R08090, EC 4.1.3.4). Catalysed by hydroxymethylglutaryl-CoA lyase: DIU38_004980.
  7-Methyl-3-oxo-6-octenoyl-CoA => 5-Methylhex-4-enoyl-CoA. 7-Methyl-3-oxo-6-octenoyl-CoA + CoA <=> 5-Methylhex-4-enoyl-CoA + Acetyl-CoA (R08091, EC 2.3.1.16). Catalysed by acetyl-CoA acyltransferase: DIU38_015390.
  5-Methyl-3-oxo-4-hexenoyl-CoA => 3-Methylcrotonyl-CoA. 5-Methyl-3-oxo-4-hexenoyl-CoA + CoA <=> 3-Methylcrotonyl-CoA + Acetyl-CoA (R08095, EC 2.3.1.16). Catalysed by acetyl-CoA acyltransferase: DIU38_015390.
